GDP-L-fucose biosynthesis via de novo pathway in Cylindrospermum stagnale PCC 7417

Class: Nucleotide-sugar biosynthesis. Proteins placed by automatic annotation (unreviewed entries).

Sub-pathway: GDP-L-fucose from GDP-alpha-D-mannose
Step 2 of 2: GDP-L-fucose synthase (EC 1.1.1.271). Genes: fcl (Cylst_3649, K9WZY9)
  GDP-beta-L-fucose + NADP(+) = GDP-4-dehydro-alpha-D-rhamnose + NADPH + H(+) [RHEA:18885]
